KDO(2)-lipid A biosynthesis in Helicobacter bizzozeronii CIII-1

Class: Glycolipid biosynthesis. Proteins placed by automatic annotation (unreviewed entries).

Other members. Genes: acpP (HBZC1_13920, F8KU39)
